Organism: Zoysia japonica ssp. nagirizaki
Source: MapMan bin assignment (PLAZA 5.0)

Genes assigned to this bin (2):
- Zjn_sc00019.1.g04480.1.am.mk
- Zjn_sc00229.1.g00090.1.sm.mk

MapMan bin: Protein homeostasis > ubiquitin-proteasome system > ubiquitin-fold protein conjugation > ubiquitin conjugation (ubiquitylation) > ubiquitin-ligase E3 activities > RING-domain E3 ligase activities > E3 ubiquitin ligase (BRG)
Identifier: 19.2.2.1.4.3.11
Parent bin: Protein homeostasis > ubiquitin-proteasome system > ubiquitin-fold protein conjugation > ubiquitin conjugation (ubiquitylation) > ubiquitin-ligase E3 activities > RING-domain E3 ligase activities
